Pathway: Lysine biosynthesis - Pseudomonas iranensis
KEGG pathway pie00300
Organism: Pseudomonas iranensis (Prokaryotes > Bacteria > other Gammaproteobacteria > Pseudomonas)
Projected from a reference pathway through KEGG orthologs, so not all of it need apply to this organism.
Only part of this genome's gene assignments is listed here.
Class: Metabolism > Amino acid metabolism

Lysine biosynthesis, succinyl-DAP pathway, aspartate => lysine (module M00016, complete in this genome)
1) L-Aspartate => 4-Phospho-L-aspartate. ATP + L-Aspartate <=> ADP + 4-Phospho-L-aspartate (R00480, EC 2.7.2.4). Catalysed by aspartate kinase: HU724_021390.
2) 4-Phospho-L-aspartate => L-Aspartate 4-semialdehyde. L-Aspartate 4-semialdehyde + Orthophosphate + NADP+ <=> 4-Phospho-L-aspartate + NADPH + H+ (R02291, EC 1.2.1.11). Catalysed by aspartate-semialdehyde dehydrogenase: asd (HU724_010235).
3) L-Aspartate 4-semialdehyde => (2S,4S)-4-Hydroxy-2,3,4,5-tetrahydrodipicolinate. L-Aspartate 4-semialdehyde + Pyruvate <=> (2S,4S)-4-Hydroxy-2,3,4,5-tetrahydrodipicolinate + H2O (R10147, EC 4.3.3.7). Catalysed by 4-hydroxy-tetrahydrodipicolinate synthase: dapA (HU724_007555), HU724_013215.
4) (2S,4S)-4-Hydroxy-2,3,4,5-tetrahydrodipicolinate => 2,3,4,5-Tetrahydrodipicolinate. 2,3,4,5-Tetrahydrodipicolinate + NAD+ + H2O <=> (2S,4S)-4-Hydroxy-2,3,4,5-tetrahydrodipicolinate + NADH + H+ (R04198, EC 1.17.1.8). Catalysed by 4-hydroxy-tetrahydrodipicolinate reductase: dapB (HU724_004715). Alternatively: 2,3,4,5-Tetrahydrodipicolinate + NADP+ + H2O <=> (2S,4S)-4-Hydroxy-2,3,4,5-tetrahydrodipicolinate + NADPH + H+ (R04199, EC 1.17.1.8). Catalysed by 4-hydroxy-tetrahydrodipicolinate reductase: dapB.
5) 2,3,4,5-Tetrahydrodipicolinate => N-Succinyl-2-L-amino-6-oxoheptanedioate. Succinyl-CoA + 2,3,4,5-Tetrahydrodipicolinate + H2O <=> CoA + N-Succinyl-2-L-amino-6-oxoheptanedioate (R04365, EC 2.3.1.117). Catalysed by 2,3,4,5-tetrahydropyridine-2,6-dicarboxylate N-succinyltransferase: dapD (HU724_006310).
6) N-Succinyl-2-L-amino-6-oxoheptanedioate <=> N-Succinyl-LL-2,6-diaminoheptanedioate. N-Succinyl-LL-2,6-diaminoheptanedioate + 2-Oxoglutarate <=> N-Succinyl-2-L-amino-6-oxoheptanedioate + L-Glutamate (R04475, EC 2.6.1.17). Catalysed by acetylornithine/N-succinyldiaminopimelate aminotransferase: HU724_023080, HU724_025805; N-succinyldiaminopimelate aminotransferase: dapC (HU724_006330).
7) N-Succinyl-LL-2,6-diaminoheptanedioate => LL-2,6-Diaminoheptanedioate. N-Succinyl-LL-2,6-diaminoheptanedioate + H2O <=> Succinate + LL-2,6-Diaminoheptanedioate (R02734, EC 3.5.1.18). Catalysed by succinyl-diaminopimelate desuccinylase: dapE (HU724_006285).
8) LL-2,6-Diaminoheptanedioate <=> meso-2,6-Diaminoheptanedioate (R02735, EC 5.1.1.7). Catalysed by diaminopimelate epimerase: HU724_018885, dapF (HU724_027380).
9) meso-2,6-Diaminoheptanedioate => L-Lysine. meso-2,6-Diaminoheptanedioate <=> L-Lysine + CO2 (R00451, EC 4.1.1.20). Catalysed by diaminopimelate decarboxylase: lysA (HU724_027375).

Further reactions
* meso-2,6-Diaminoheptanedioate => UDP-N-acetylmuramoyl-L-alanyl-gamma-D-glutamyl-meso-2,6-diaminopimelate. ATP + UDP-N-acetylmuramoyl-L-alanyl-D-glutamate + meso-2,6-Diaminoheptanedioate <=> ADP + Orthophosphate + UDP-N-acetylmuramoyl-L-alanyl-gamma-D-glutamyl-meso-2,6-diaminopimelate (R02788, EC 6.3.2.13). Catalysed by UDP-N-acetylmuramoyl-L-alanyl-D-glutamate--2,6-diaminopimelate ligase: HU724_023280.
* UDP-N-acetylmuramoyl-L-alanyl-gamma-D-glutamyl-meso-2,6-diaminopimelate => UDP-N-acetylmuramoyl-L-alanyl-D-glutamyl-6-carboxy-L-lysyl-D-alanyl-D-alanine. ATP + UDP-N-acetylmuramoyl-L-alanyl-gamma-D-glutamyl-meso-2,6-diaminopimelate + D-Alanyl-D-alanine <=> ADP + Orthophosphate + UDP-N-acetylmuramoyl-L-alanyl-D-glutamyl-6-carboxy-L-lysyl-D-alanyl-D-alanine (R04617, EC 6.3.2.10). Catalysed by UDP-N-acetylmuramoyl-tripeptide--D-alanyl-D-alanine ligase: HU724_023275.
* L-Homoserine <=> L-Aspartate 4-semialdehyde. L-Homoserine + NAD+ <=> L-Aspartate 4-semialdehyde + NADH + H+ (R01773, EC 1.1.1.3). Catalysed by homoserine dehydrogenase: HU724_006020.
* L-Homoserine <=> L-Aspartate 4-semialdehyde. L-Homoserine + NADP+ <=> L-Aspartate 4-semialdehyde + NADPH + H+ (R01775, EC 1.1.1.3). Catalysed by homoserine dehydrogenase: HU724_006020.

Modules complete in this genome
* Lysine biosynthesis, succinyl-DAP pathway, aspartate => lysine (M00016)
